L-arginine biosynthesis in Chitinophaga flava

Class: Amino-acid biosynthesis. Proteins placed by automatic annotation (unreviewed entries).

Sub-pathway: N(2)-acetyl-L-ornithine from L-glutamate
Step 2 of 4: acetylglutamate kinase (EC 2.7.2.8). Genes: argB (DF182_06760, A0A365Y0Z3)
  N-acetyl-L-glutamate + ATP = N-acetyl-L-glutamyl 5-phosphate + ADP [RHEA:14629]
Step 3 of 4: N-acetyl-gamma-glutamyl-phosphate reductase (EC 1.2.1.38). Genes: argC (DF182_06775, A0A365Y106)
  N-acetyl-L-glutamate 5-semialdehyde + phosphate + NADP(+) = N-acetyl-L-glutamyl 5-phosphate + NADPH + H(+) [RHEA:21588]

Sub-pathway: carbamoyl phosphate from bicarbonate
Step 1 of 1: carbamoyl-phosphate synthase (glutamine-hydrolyzing) (EC 6.3.5.5). Genes: carA (DF182_17585, A0A365XS34)
  hydrogencarbonate + L-glutamine + 2 ATP + H2O = carbamoyl phosphate + L-glutamate + 2 ADP + phosphate + 2 H(+) [RHEA:18633]
  L-glutamine + H2O = L-glutamate + NH4(+) [RHEA:15889]

Sub-pathway: L-arginine from L-ornithine and carbamoyl phosphate
Step 3 of 3: argininosuccinate lyase (EC 4.3.2.1). Genes: argH (DF182_06750, A0A365Y2U7)
  2-(N(omega)-L-arginino)succinate = fumarate + L-arginine [RHEA:24020]

Not placed at a step:
Member: N-succinylornithine carbamoyltransferase (EC 2.1.3.11). Genes: argF' (DF182_06765, A0A365Y114)
  N(2)-succinyl-L-ornithine + carbamoyl phosphate = N(2)-succinyl-L-citrulline + phosphate + H(+) [RHEA:25884]
Other members. Genes: argG (DF182_06780, A0A365Y1B2)
